# Glycosphingolipid biosynthesis - globo and isoglobo series - Pieris napi (green-veined white)
KEGG pathway pnap00603
Organism: Pieris napi (green-veined white) (Eukaryotes > Animals > Insects > Lepidoptera)
Derived from the reference map by orthology, which does not show that the pathway is active here.
Class: Metabolism > Glycan biosynthesis and metabolism

Reactions:
  Lactosylceramide => Globotriaosylceramide. UDP-D-galactose + Lactosylceramide <=> UDP + Globotriaosylceramide (R05960, EC 2.4.1.228). Catalysed by lactosylceramide 4-alpha-galactosyltransferase: 125049645, 125049737.
  Globoside => Globotriaosylceramide. H2O + Globoside <=> N-Acetyl-D-galactosamine + Globotriaosylceramide (R05963, EC 3.2.1.52). Catalysed by hexosaminidase: 125052036, 125052043, Hexo1 (125052300), 125055157, Hexo2 (125056616).
  Forssman antigen => Globoside. H2O + Forssman antigen <=> N-Acetyl-D-galactosamine + Globoside (R05966, EC 3.2.1.49). Catalysed by alpha-N-acetylgalactosaminidase: 125051849.
  Globoside => IV4-alpha-Gal-Gb4Cer. UDP-D-galactose + Globoside <=> UDP + IV4-alpha-Gal-Gb4Cer (R11376, EC 2.4.1.228). Catalysed by lactosylceramide 4-alpha-galactosyltransferase: 125049645, 125049737.
  NORint => NOR2 antigen. UDP-D-galactose + NORint <=> UDP + NOR2 antigen (R11377, EC 2.4.1.228). Catalysed by lactosylceramide 4-alpha-galactosyltransferase: 125049645, 125049737.
